Carbohydrate-active enzymes of one genome, by CAZy family (locus or protein name [GenBank protein]).
Glycoside Hydrolases (GH) in 16 proteins; GlycosylTransferases (GT) in 35 proteins; Carbohydrate-Binding Modules (CBM) in 5 proteins

GH13 (1): MERGE_001975 (fragment) [QSL64673.1]
GH13+GH133 (1): MERGE_000247 [QSL64092.1]
GH16 (1): MERGE_002917 [QSL65604.1]
GH17 (1): MERGE_001012 [QSL66629.1]
GH31 (1): MERGE_002240 [QSL64936.1]
GH37 (1): MERGE_000167 [QSL65887.1]
GH47 (1): MERGE_001124 (fragment) [QSL66738.1]
GH63 (1): MERGE_002791 [QSL65479.1]
GH72 (1): MERGE_001637 [QSL64337.1]
GH72+CBM43 (1): MERGE_001707 (fragment) [QSL64406.1]
GH76 (1): MERGE_000959 [QSL66577.1]
GH81 (1): MERGE_000952 [QSL66570.1]
GH132 (1): MERGE_002507 [QSL65200.1]
GHnc (1): MERGE_002301 [QSL64997.1]
GT1 (2): MERGE_000001 [QSL65723.1]; MERGE_001457 [QSL67070.1]
GT2 (2): MERGE_001466 [QSL67079.1]; MERGE_001718 (fragment) [QSL64417.1]
GT3 (1): MERGE_000613 [QSL66238.1]
GT4 (3): MERGE_000825 [QSL66445.1]; MERGE_002328 [QSL65024.1]; MERGE_002412 [QSL65107.1]
GT8 (2): MERGE_002760 [QSL65449.1]; MERGE_003040 [QSL65903.1]
GT20 (3): MERGE_001781 [QSL64480.1]; MERGE_001926 [QSL64625.1]; MERGE_001767 [QSL64466.1]
GT21 (1): MERGE_002266 [QSL64962.1]
GT22 (4): MERGE_000877 (fragment) [QSL66497.1]; MERGE_000341 (fragment) [QSL64186.1]; MERGE_000892 (fragment) [QSL66512.1]; MERGE_000997 [QSL66615.1]
GT24 (1): MERGE_001751 [QSL64450.1]
GT32 (2): MERGE_001039 (fragment) [QSL66656.1]; MERGE_000125 (fragment) [QSL65847.1]
GT33 (1): MERGE_000881 [QSL66501.1]
GT35 (2): MERGE_002850 (fragment) [QSL65537.1]; MERGE_002849 (fragment) [QSL65536.1]
GT39 (3): MERGE_001858 (fragment) [QSL64557.1]; MERGE_001525 [QSL67136.1]; MERGE_001675 [QSL64374.1]
GT48 (1): MERGE_001706 [QSL64405.1]
GT50 (1): MERGE_002283 (fragment) [QSL64979.1]
GT57 (2): MERGE_002075 [QSL64773.1]; MERGE_001701 [QSL64400.1]
GT58 (1): MERGE_000417 (fragment) [QSL64261.1]
GT59 (1): MERGE_002681 [QSL65371.1]
GT66 (1): MERGE_002782 [QSL65471.1]
GT76 (1): MERGE_000178 (fragment) [QSL65897.1]
CBM21 (1): MERGE_002993 [QSL65680.1]
CBM48 (1): MERGE_001138 [QSL66752.1]
CBM48+GH13 (1): MERGE_001974 (fragment) [QSL64672.1]
CBM52 (1): MERGE_000451 [QSL64295.1]

This is Pneumocystis wakefieldiae.